Organism: Cognatiyoonia sediminum. Proteins placed by automatic annotation (unreviewed entries).

Sub-pathway: CoA from (R)-pantothenate
Step 1 of 5: pantothenate kinase (EC 2.7.1.33). Genes: coaX (SAMN05444003_0988, A0A1M5MS27)
  (R)-pantothenate + ATP = (R)-4'-phosphopantothenate + ADP + H(+) [RHEA:16373]
Step 3 of 5: phosphopantothenoylcysteine decarboxylase (EC 4.1.1.36); phosphopantothenate--cysteine ligase (CTP) (EC 6.3.2.5). Genes: coaBC (SAMN05444003_1423, A0A1M5NHK0)
  N-[(R)-4-phosphopantothenoyl]-L-cysteine + H(+) = (R)-4'-phosphopantetheine + CO2 [RHEA:16793]
  (R)-4'-phosphopantothenate + L-cysteine + CTP = N-[(R)-4-phosphopantothenoyl]-L-cysteine + CMP + diphosphate + H(+) [RHEA:19397]
Step 4 of 5: pantetheine-phosphate adenylyltransferase (EC 2.7.7.3). Genes: coaD (SAMN05444003_0451, A0A1M5LSE1)
  (R)-4'-phosphopantetheine + ATP + H(+) = 3'-dephospho-CoA + diphosphate [RHEA:19801]
Step 5 of 5: dephospho-CoA kinase (EC 2.7.1.24). Genes: coaE (SAMN05444003_2229, A0A1M5QNN5)
  3'-dephospho-CoA + ATP = ADP + CoA + H(+) [RHEA:18245]

Pathway: coenzyme A biosynthesis (cofactor biosynthesis) in Cognatiyoonia sediminum.
